# IGLV4-60
Organism: Homo sapiens
Evidence: text mining, prediction, high-throughput screens or automatic expansion of pathway diagrams; not curated as such by hand
Identifier: A0A075B6I1
Protein name: Immunoglobulin lambda variable 4-60

Text-mined or predicted regulation:
1. Transcription factors without a cited paper, each regulates transcription of IGLV4-60: CTCF, EGR1, ETS1, FOS, STAT1, ZNF263 [PAZAR, DoRothEA confidence D]

Intercellular roles and location: cell surface, ecm, extracellular, plasma membrane, secreted